UMP biosynthesis via salvage pathway in Colletotrichum sublineola

Class: Pyrimidine metabolism. Proteins placed by automatic annotation (unreviewed entries).

Sub-pathway: UMP from uridine
Step 1 of 1: uridine/cytidine kinase (EC 2.7.1.48). Genes: CSUB01_01197 (A0A066XJ67)
  cytidine + ATP = CMP + ADP + H(+) [RHEA:24674]
  uridine + ATP = UMP + ADP + H(+) [RHEA:16825]
